Organism: Rodentibacter ratti. Proteins placed by automatic annotation (unreviewed entries).

Sub-pathway: D-ribose 5-phosphate from beta-D-ribopyranose
Step 1 of 2: D-ribose pyranase (EC 5.4.99.62). Genes: rbsD (BKG92_08970, A0A1V3KVX9)
  beta-D-ribopyranose = beta-D-ribofuranose [RHEA:25432]
Step 2 of 2: ribokinase (EC 2.7.1.15). Genes: rbsK (BKG92_08950, A0A1V3KUW1)
  D-ribose + ATP = D-ribose 5-phosphate + ADP + H(+) [RHEA:13697]

Pathway: D-ribose degradation (carbohydrate metabolism) in Rodentibacter ratti.
